# Vitamin B6 metabolism - Thermobacillus composti
KEGG pathway tco00750
Organism: Thermobacillus composti (Prokaryotes > Bacteria > Bacilli > Thermobacillus)
The steps and any description are KEGG's general ones. This genome's genes are matched to them by orthology.
Class: Metabolism > Metabolism of cofactors and vitamins

[Reactions]
- 2-Oxo-3-hydroxy-4-phosphobutanoate <=> O-Phospho-4-hydroxy-L-threonine. O-Phospho-4-hydroxy-L-threonine + 2-Oxoglutarate <=> 2-Oxo-3-hydroxy-4-phosphobutanoate + L-Glutamate (R05085, EC 2.6.1.52). Catalysed by phosphoserine aminotransferase: Theco_2690.
- D-Ribose 5-phosphate + D-Glyceraldehyde 3-phosphate + L-Glutamine => Pyridoxal phosphate. D-Ribose 5-phosphate + D-Glyceraldehyde 3-phosphate + L-Glutamine <=> Pyridoxal phosphate + L-Glutamate + 3 H2O + Orthophosphate (R10089, EC 4.3.3.6). Catalysed by pyridoxal 5'-phosphate synthase pdxS subunit: Theco_3653; pyridoxal 5'-phosphate synthase pdxT subunit: Theco_3652.
- O-Phospho-4-hydroxy-L-threonine => 4-Hydroxy-L-threonine. O-Phospho-4-hydroxy-L-threonine + H2O <=> 4-Hydroxy-L-threonine + Orthophosphate (R05086, EC 4.2.3.1). Catalysed by threonine synthase: Theco_0009, Theco_2683.

[Modules complete in this genome]
- Pyridoxal phosphate biosynthesis, R5P + glyceraldehyde-3P + glutamine => pyridoxal-P (M00916)
